A KEGG organism pathway
Organism: Lachnoclostridium phytofermentans (Prokaryotes > Bacteria > Clostridia > Lachnoclostridium)
Genes are placed on KEGG's reference pathway by orthology. The organism may not use every step.

Reactions
  5,6-Dihydrouracil <=> 3-Ureidopropionate. 5,6-Dihydrouracil + H2O <=> 3-Ureidopropionate (R02269, EC 3.5.2.2). Catalysed by dihydropyrimidinase: Cphy_1496.
  3-Aminopropanal => beta-Alanine. 3-Aminopropanal + NAD+ + H2O <=> beta-Alanine + NADH + H+ (R00904, EC 1.2.1.3). Catalysed by aldehyde dehydrogenase (NAD+): Cphy_0958, Cphy_3041.
  4-Aminobutyraldehyde => 4-Aminobutanoate. 4-Aminobutyraldehyde + NAD+ + H2O <=> 4-Aminobutanoate + NADH + H+ (R02549, EC 1.2.1.3). Catalysed by aldehyde dehydrogenase (NAD+): Cphy_0958, Cphy_3041.

This pathway is beta-Alanine metabolism - Lachnoclostridium phytofermentans.
KEGG pathway cpy00410
Class: Metabolism > Metabolism of other amino acids
